# Chromatin organisation > nucleosome remodeling > SWI/SNF chromatin remodeling complexes > plant-specific components > component LUH

Organism: Brassica napus
Source: MapMan bin assignment (PLAZA 5.0)

Genes assigned to this bin (13):
C07p59260 C01p06410 A03p61490 A03p18260 C04p16930 A08p18130 A03p18400 C03p87270 C03p21490 A05p12910 A01p05840 C03p21310 C04p62300

Identifier: 12.4.1.3.4
Parent bin: Chromatin organisation > nucleosome remodeling > SWI/SNF chromatin remodeling complexes > plant-specific components
